TCA cycle in Neisseria gonorrhoeae FA 1090

Genome GCF_000006845.1 (Betaproteobacteria); 10 of 16 orthologous groups present.

- GltA, Citrate synthase (COG0372; EC 2.3.3.16): NGO_RS04535 (WP_003688402.1, 427 aa), NGO_RS07570 (WP_003697434.1, 382 aa)
- AcnB, Aconitase B (COG1049; EC 4.2.1.3): NGO_RS06055 (WP_003689681.1, 861 aa)
- IcdM, Isocitrate dehydrogenase (COG2838; EC 1.1.1.42): NGO_RS05300 (WP_003706412.1, 741 aa)
- LeuB, Isocitrate dehydrogenase (COG0473; EC 1.1.1.42): NGO_RS03390 (WP_003697157.1, 356 aa)
- SucA, 2-oxoglutarate dehydrogenase complex, dehydrogenase (E1) component (COG0567; EC 1.2.4.2): NGO_RS04530 (WP_010358264.1, 942 aa)
- SucD, Succinyl-CoA synthetase, alpha subunit (COG0074; EC 6.2.1.5): NGO_RS04505 (WP_003693285.1, 296 aa)
- SucC, Succinyl-CoA synthetase, beta subunit (COG0045; EC 6.2.1.5): NGO_RS04510 (WP_003701280.1, 388 aa)
- SdhA, Succinate dehydrogenase, flavoprotein subunit (COG1053; EC 1.3.5.1): NGO_RS04550 (WP_003688397.1, 587 aa)
- SdhB/FrdB, Succinate dehydrogenase, Fe-S protein subunit (COG0479; EC 1.3.5.1): NGO_RS04545 (WP_003688398.1, 235 aa)
- FumC, Fumarase hydratase, class II (COG0114; EC 4.2.1.2): NGO_RS05050 (WP_003691001.1, 462 aa)
Not found in this genome: AcnA (COG1048), Icd (COG0538), TtdA (COG1951), FumA (COG1838), Mdh (COG0039), AllD (COG2055)
